Cellular respiration > oxidative phosphorylation > cytochrome c oxidase complex > accessory assembly components > component COX15
Lonicera japonica, MapMan bin assignment (PLAZA 5.0)

Identifier: 2.4.5.2.3
Parent bin: Cellular respiration > oxidative phosphorylation > cytochrome c oxidase complex > accessory assembly components

Genes assigned to this bin (2):
- Lj1C898T12
- Lj8A182T63
